Coenzyme A biosynthesis in Martelella mediterranea

Class: Cofactor biosynthesis. Proteins placed by automatic annotation (unreviewed entries).

Sub-pathway: CoA from (R)-pantothenate
Step 1 of 5: pantothenate kinase (EC 2.7.1.33). Genes: coaA (EDC90_100299, A0A4R3NXR3)
  (R)-pantothenate + ATP = (R)-4'-phosphopantothenate + ADP + H(+) [RHEA:16373]
Step 3 of 5: phosphopantothenoylcysteine decarboxylase (EC 4.1.1.36); phosphopantothenate--cysteine ligase (CTP) (EC 6.3.2.5). Genes: coaBC (EDC90_1002263, A0A4R3NZ47)
  N-[(R)-4-phosphopantothenoyl]-L-cysteine + H(+) = (R)-4'-phosphopantetheine + CO2 [RHEA:16793]
  (R)-4'-phosphopantothenate + L-cysteine + CTP = N-[(R)-4-phosphopantothenoyl]-L-cysteine + CMP + diphosphate + H(+) [RHEA:19397]
Step 4 of 5: pantetheine-phosphate adenylyltransferase (EC 2.7.7.3). Genes: coaD (EDC90_101357, A0A4R3NTQ1)
  (R)-4'-phosphopantetheine + ATP + H(+) = 3'-dephospho-CoA + diphosphate [RHEA:19801]
Step 5 of 5: dephospho-CoA kinase (EC 2.7.1.24). Genes: coaE (EDC90_1002225, A0A4R3NXZ5)
  3'-dephospho-CoA + ATP = ADP + CoA + H(+) [RHEA:18245]
